Protein lipoylation via exogenous pathway in Stieleria varia

Class: Protein modification. Proteins placed by automatic annotation (unreviewed entries).

Other members. Genes: lplA (Pla52n_43610, A0A5C6AMV3)
